D-alanine biosynthesis in Caldovatus sediminis

Class: Amino-acid biosynthesis. Proteins placed by automatic annotation (unreviewed entries).

Sub-pathway: D-alanine from L-alanine
Step 1 of 1: alanine racemase (EC 5.1.1.1). Genes: GCM10010964_40250 (A0A8J3EE31)
  L-alanine = D-alanine [RHEA:20249]
